Ascorbate and aldarate metabolism in Salmonella bongori N268 08
Subsystem of AGORA2 Salmonella bongori N268 08, a genome-scale metabolic model of Salmonella bongori N268 08, version 2.01. It holds 6 reactions and 4 genes.

1. L-ascorbate 6-phosphate lactonase, EC 3.1.1.-
   L-ascorbate-6-phosphate + H2O → 3-keto-L-gulonate-6-phosphate + H+  (cytosol)
   Genes: A464_RS21270

2. galactarate dehydratase, EC 4.2.1.42
   D-Galactarate → 5-Dehydro-4-deoxy-D-glucarate + H2O  (cytosol)
   Genes: A464_RS16045

3. 5-dehydro-4-deoxyglucarate aldolase, EC 4.1.2.20
   5-Dehydro-4-deoxy-D-glucarate → 2-Hydroxy-3-oxopropanoate + Pyruvate  (cytosol)
   Genes: A464_RS16040

4. 2-dehydro-3-deoxyglucarate aldolase (EC 4.1.2.20)
   2-Hydroxy-3-oxopropanoate + Pyruvate ⇌ 2-Dehydro-3-deoxy-D-glucarate  (cytosol)
   Genes: A464_RS16040

5. glucarate dehydratase, EC 4.2.1.40
   D-glucarate(2-) → 5-Dehydro-4-deoxy-D-glucarate + H2O  (cytosol)
   Genes: A464_RS14365

6. D-glucarate hydro-lyase, EC 4.2.1.40
   D-glucarate(2-) → 2-Dehydro-3-deoxy-D-glucarate + H2O  (cytosol)
   Genes: A464_RS14365